A KEGG organism pathway
Organism: Neobacillus novalis (Prokaryotes > Bacteria > Bacilli > Neobacillus)
Projected from a reference pathway through KEGG orthologs, so not all of it need apply to this organism.

[Genes]
- QNH39_16635: Ku protein [K10979]
- QNH39_16640: DNA ligase D [K01971; EC 6.5.1.1]

Name of this pathway: Non-homologous end-joining - Neobacillus novalis
KEGG pathway nnv03450
Class: Genetic Information Processing > Replication and repair
